Alpha-ribazole biosynthesis in Shinella fusca

Class: Nucleoside biosynthesis. Proteins placed by automatic annotation (unreviewed entries).

Sub-pathway: alpha-ribazole from 5,6-dimethylbenzimidazole
Step 1 of 2: nicotinate-nucleotide--dimethylbenzimidazole phosphoribosyltransferase (EC 2.4.2.21). Genes: cobT (HNQ66_000044, A0A7W7YQU3)
  5,6-dimethylbenzimidazole + nicotinate beta-D-ribonucleotide = alpha-ribazole 5'-phosphate + nicotinate + H(+) [RHEA:11196]
